RNA processing > organelle machinery > pre-mRNA splicing > mitochondrial RNA splicing
Magnolia biondii, MapMan bin assignment (PLAZA 5.0)

Identifier: 16.11.4.2
Parent bin: RNA processing > organelle machinery > pre-mRNA splicing
Child terms with annotated genes: RNA processing > organelle machinery > pre-mRNA splicing > mitochondrial RNA splicing > group-II intron splicing (12); RNA processing > organelle machinery > pre-mRNA splicing > mitochondrial RNA splicing > splicing factor (RUG3) (2); RNA processing > organelle machinery > pre-mRNA splicing > mitochondrial RNA splicing > splicing factor (ABO5) (1); RNA processing > organelle machinery > pre-mRNA splicing > mitochondrial RNA splicing > splicing factor (MID1) (1); RNA processing > organelle machinery > pre-mRNA splicing > mitochondrial RNA splicing > splicing factor (MTL1) (1); RNA processing > organelle machinery > pre-mRNA splicing > mitochondrial RNA splicing > splicing factor (SLO3) (1); RNA processing > organelle machinery > pre-mRNA splicing > mitochondrial RNA splicing > splicing factor (CFM9) (1)

RNA processing > organelle machinery > pre-mRNA splicing > mitochondrial RNA splicing > group-II intron splicing (12):
MBI02_g05005_MAGBIO, MBI02_g13010_MAGBIO, MBI02_g13017_MAGBIO, MBI03_g18671_MAGBIO, MBI04_g22013_MAGBIO, MBI04_g29831_MAGBIO, MBI06_g24648_MAGBIO, MBI07_g26352_MAGBIO, MBI14_g19444_MAGBIO, MBI15_g16775_MAGBIO, MBI17_g24556_MAGBIO, MBI18_g28218_MAGBIO

RNA processing > organelle machinery > pre-mRNA splicing > mitochondrial RNA splicing > splicing factor (RUG3) (2):
MBI02_g25820_MAGBIO, MBI02_g41579_MAGBIO

RNA processing > organelle machinery > pre-mRNA splicing > mitochondrial RNA splicing > splicing factor (ABO5) (1):
- MBI04_g06993_MAGBIO

RNA processing > organelle machinery > pre-mRNA splicing > mitochondrial RNA splicing > splicing factor (MID1) (1):
MBI06_g25716_MAGBIO

RNA processing > organelle machinery > pre-mRNA splicing > mitochondrial RNA splicing > splicing factor (MTL1) (1):
MBI15_g18195_MAGBIO

RNA processing > organelle machinery > pre-mRNA splicing > mitochondrial RNA splicing > splicing factor (SLO3) (1):
- MBI14_g08138_MAGBIO

RNA processing > organelle machinery > pre-mRNA splicing > mitochondrial RNA splicing > splicing factor (CFM9) (1):
MBI16_g05784_MAGBIO
